Organism: Coffea canephora
Source: MapMan bin assignment (PLAZA 5.0)

Genes assigned to this bin (1):
- Cc02_g04470

MapMan bin: Protein homeostasis > autophagy > phagophore expansion > ATG8-phosphatidylethanolamine conjugation system > ATG8-conjugation E2 protein (ATG3)
Identifier: 19.3.3.4.3
Parent bin: Protein homeostasis > autophagy > phagophore expansion > ATG8-phosphatidylethanolamine conjugation system
